A KEGG organism pathway
Organism: Vitis vinifera (wine grape) (Eukaryotes > Plants > Eudicots > Grape family)
Projected from a reference pathway through KEGG orthologs, so not all of it need apply to this organism.

[Reaction sequence 1 (genes listed for only part of it)]
(1) Glycine + NAD+ => ADP-5-ethyl-4-methylthiazole-2-carboxylate. NAD+ + Glycine + [Protein]-L-cysteine <=> ADP-5-ethyl-4-methylthiazole-2-carboxylate + Nicotinamide + [Protein]-dehydroalanine + 3 H2O (R10685, EC 2.4.2.60). Catalysed by cysteine-dependent adenosine diphosphate thiazole synthase: THI1-1 (100260728), THI1-2 (100265774).
(2) ADP-5-ethyl-4-methylthiazole-2-carboxylate => 2-(2-Carboxy-4-methylthiazol-5-yl)ethyl phosphate. Reaction R10711. No gene is listed for this step.
(3) New starting compound: Aminoimidazole ribotide => 4-Amino-2-methyl-5-(phosphooxymethyl)pyrimidine. Aminoimidazole ribotide + S-Adenosyl-L-methionine <=> 4-Amino-2-methyl-5-(phosphooxymethyl)pyrimidine + 5'-Deoxyadenosine + L-Methionine + Formate + CO (R03472, EC 4.1.99.17). Catalysed by phosphomethylpyrimidine synthase: 100250096.
(4) 4-Amino-2-methyl-5-(phosphooxymethyl)pyrimidine => 4-Amino-5-hydroxymethyl-2-methylpyrimidine diphosphate. ATP + 4-Amino-2-methyl-5-(phosphooxymethyl)pyrimidine <=> ADP + 4-Amino-5-hydroxymethyl-2-methylpyrimidine diphosphate (R04509, EC 2.7.4.7). Catalysed by hydroxymethylpyrimidine kinase / phosphomethylpyrimidine kinase / thiamine-phosphate diphosphorylase: 100249214.
(5) 4-Amino-5-hydroxymethyl-2-methylpyrimidine diphosphate + 2-(2-Carboxy-4-methylthiazol-5-yl)ethyl phosphate => Thiamin monophosphate. 4-Amino-5-hydroxymethyl-2-methylpyrimidine diphosphate + 2-(2-Carboxy-4-methylthiazol-5-yl)ethyl phosphate <=> Thiamin monophosphate + Diphosphate + CO2 (R10712, EC 2.5.1.3). Catalysed by hydroxymethylpyrimidine kinase / phosphomethylpyrimidine kinase / thiamine-phosphate diphosphorylase: 100249214.
(6) Thiamin monophosphate => Thiamine. Thiamin monophosphate + H2O <=> Thiamine + Orthophosphate (R02135, EC 3.1.3.100). Catalysed by ribosome biogenesis GTPase / thiamine phosphate phosphatase: 100247229; thiamine phosphate phosphatase / amino-HMP aminohydrolase: 100249779, 100266835.
(7) Thiamine => Thiamin diphosphate. ATP + Thiamine <=> AMP + Thiamin diphosphate (R00619, EC 2.7.6.2). Catalysed by thiamine pyrophosphokinase: 100246863.

[Reaction sequence 2]
(1) 5-(2-Hydroxyethyl)-4-methylthiazole => 4-Methyl-5-(2-phosphooxyethyl)thiazole. ATP + 5-(2-Hydroxyethyl)-4-methylthiazole <=> ADP + 4-Methyl-5-(2-phosphooxyethyl)thiazole (R04448, EC 2.7.1.50). Catalysed by hydroxyethylthiazole kinase: 100252894.
(2) New starting compound: 4-Amino-5-hydroxymethyl-2-methylpyrimidine => 4-Amino-2-methyl-5-(phosphooxymethyl)pyrimidine. ATP + 4-Amino-5-hydroxymethyl-2-methylpyrimidine <=> ADP + 4-Amino-2-methyl-5-(phosphooxymethyl)pyrimidine (R03471, EC 2.7.1.49). Catalysed by hydroxymethylpyrimidine kinase / phosphomethylpyrimidine kinase / thiamine-phosphate diphosphorylase: 100249214.
(3) 4-Amino-2-methyl-5-(phosphooxymethyl)pyrimidine => 4-Amino-5-hydroxymethyl-2-methylpyrimidine diphosphate. Reaction R04509 (100249214), as in step 4 of reaction sequence 1.
(4) 4-Amino-5-hydroxymethyl-2-methylpyrimidine diphosphate + 4-Methyl-5-(2-phosphooxyethyl)thiazole => Thiamin monophosphate. 4-Amino-5-hydroxymethyl-2-methylpyrimidine diphosphate + 4-Methyl-5-(2-phosphooxyethyl)thiazole <=> Diphosphate + Thiamin monophosphate (R03223, EC 2.5.1.3). Catalysed by hydroxymethylpyrimidine kinase / phosphomethylpyrimidine kinase / thiamine-phosphate diphosphorylase: 100249214.

[Further reactions]
  Thiamin diphosphate => Thiamin monophosphate. Thiamin diphosphate + H2O <=> Thiamin monophosphate + Orthophosphate (R00615, EC 3.6.1.15, 3.6.1.-). Catalysed by nucleoside-triphosphatase: 100255709; ribosome biogenesis GTPase / thiamine phosphate phosphatase: 100247229.
  Thiamin diphosphate => Thiamin triphosphate. Thiamin diphosphate + ADP <=> Thiamin triphosphate + AMP (R11319, EC 2.7.4.3). Catalysed by adenylate kinase: 100240759, 100245612, 100256872, 100259523, 100261051, 100853175, 104881081.
  N-Formyl-4-amino-5-aminomethyl-2-methylpyrimidine => 4-Amino-5-aminomethyl-2-methylpyrimidine. N-Formyl-4-amino-5-aminomethyl-2-methylpyrimidine + H2O <=> 4-Amino-5-aminomethyl-2-methylpyrimidine + Formate (R11313, EC 3.5.1.-). Catalysed by formylaminopyrimidine deformylase / aminopyrimidine aminohydrolase: 100265331.
  4-Amino-5-aminomethyl-2-methylpyrimidine => 4-Amino-5-hydroxymethyl-2-methylpyrimidine. 4-Amino-5-aminomethyl-2-methylpyrimidine + H2O <=> 4-Amino-5-hydroxymethyl-2-methylpyrimidine + Ammonia (R09993, EC 3.5.99.-). Catalysed by formylaminopyrimidine deformylase / aminopyrimidine aminohydrolase: 100265331; thiamine phosphate phosphatase / amino-HMP aminohydrolase: 100249779, 100266835.
  D-Glyceraldehyde 3-phosphate + Pyruvate => 1-Deoxy-D-xylulose 5-phosphate. Pyruvate + D-Glyceraldehyde 3-phosphate <=> 1-Deoxy-D-xylulose 5-phosphate + CO2 (R05636, EC 2.2.1.7). Catalysed by 1-deoxy-D-xylulose-5-phosphate synthase: 100247834, 100249323, 100252520, 100263394, 100268079.
  [Enzyme]-cysteine + L-Cysteine => [Enzyme]-S-sulfanylcysteine. [Enzyme]-cysteine + L-Cysteine <=> [Enzyme]-S-sulfanylcysteine + L-Alanine (R07460, EC 2.8.1.7). Catalysed by cysteine desulfurase: L-CDES (100249131), 104878163.

[Compounds on the reference map, across all species]
NAD+; Pyridoxal phosphate; Pyruvate; Glycine; Thiamin diphosphate; L-Tyrosine; L-Cysteine; D-Glyceraldehyde 3-phosphate; Thiamine; Thiamin monophosphate; 4-Amino-5-hydroxymethyl-2-methylpyrimidine; Thiamine acetic acid; Thiamin triphosphate; Aminoimidazole ribotide; 5-(2-Hydroxyethyl)-4-methylthiazole; 4-Methyl-5-(2-phosphooxyethyl)thiazole; 4-Amino-2-methyl-5-(phosphooxymethyl)pyrimidine; 4-Amino-5-hydroxymethyl-2-methylpyrimidine diphosphate; Thiamine aldehyde; 1-Deoxy-D-xylulose 5-phosphate; Iminoglycine; Sulfur-carrier protein; [Enzyme]-cysteine; [Enzyme]-S-sulfanylcysteine; Adenylyl-[sulfur-carrier protein]; Thiocarboxy-[sulfur-carrier protein]; N-Formyl-4-amino-5-aminomethyl-2-methylpyrimidine; 2-[(2R,5Z)-2-Carboxy-4-methylthiazol-5(2H)-ylidene]ethyl phosphate; 2-(2-Carboxy-4-methylthiazol-5-yl)ethyl phosphate; 4-Amino-5-aminomethyl-2-methylpyrimidine; ADP-5-ethyl-4-methylthiazole-2-carboxylate

This pathway is Thiamine metabolism - Vitis vinifera (wine grape).
KEGG pathway vvi00730
Class: Metabolism > Metabolism of cofactors and vitamins

[Modules complete in this genome]
  Thiamine biosynthesis, plants, AIR (+ NAD+) => TMP/thiamine/TPP (M00897)
  Thiamine salvage pathway, HMP/HET => TMP (M00899)

[Related pathways]
  Glycolysis / Gluconeogenesis; Purine metabolism; Glycine, serine and threonine metabolism; Cysteine and methionine metabolism; Phenylalanine, tyrosine and tryptophan biosynthesis; Vitamin B6 metabolism
